Thermotoga neapolitana DSM 4359

Carbohydrate-active enzymes of this genome, by CAZy family (locus or protein name [GenBank protein]).
Taxonomy ID: 309803
Lineage: cellular organisms; Bacteria; Thermotogati; Thermotogota; Thermotogae; Thermotogales; Thermotogaceae; Thermotoga; Thermotoga neapolitana
Glycoside Hydrolases (GH) in 54 proteins; GlycosylTransferases (GT) in 25 proteins; Carbohydrate Esterases (CE) in 4 proteins; Carbohydrate-Binding Modules (CBM) in 11 proteins

GH1 (1): β-glucosidase A / 1A (BglA; GghA; TnBgl1A; CTN_0782) [AAB95492.2]
GH2 (4): CTN_0834 [ACM23010.1]; CTN_1381 (fragment) [ACM23557.1]; CTN_1382 (fragment) [ACM23558.1]; CTN_1505 [ACM23681.1]
GH3 (3): β-glucosidase B (BglB;TnBgl3B;CTN_0670) [ABI29899.1]; CTN_0616 (XloA;XyloA) [ACM22792.1]; CTN_1769 (CbsA) (fragment) [ACM23945.1]
GH4 (4): CTN_1291 [ACM23467.1]; CTN_1501 [ACM23677.1]; CTN_0761 [ACM22937.1]; CTN_1830 (Tn-Agl) [ACM24006.1]
GH5+CBM27 (1): CTN_1345 [ACM23521.1]
GH10 (1): xylanase B (XynB;XylB;CTN_0623) [ACM22799.1]
GH12 (2): CTN_1106 [ACM23282.1]; CTN_1107 [ACM23283.1]
GH13 (6): maltogenic α-amylase (AmyB;CTN_0737) [ACM22913.1]; CTN_0766 [ACM22942.1]; CTN_1810 [ACM23987.1]; CTN_0294 [ACM22470.1]; CTN_0762 [ACM22938.1]; α-amylase (AmyE; CTN_0781) [ADN95584.1]
GH23 (2): CTN_1901 [ACM24077.1]; CTN_1654 [ACM23830.1]
GH26 (1): endo-β-1,3-xylanase 26A (XylC; TnXyn26A; CTN_0617) [ACM22793.1]
GH29 (1): CTN_0382 [ACM22558.1]
GH31 (3): CTN_0355 [ACM22531.1]; CTN_0380 [ACM22556.1]; CTN_1550 [ACM23726.1]
GH32 (1): CTN_1079 [ACM23255.1]
GH36 (1): CTN_1383 [ACM23559.1]
GH38 (2): CTN_0786 [ACM22962.1]; CTN_1341 [ACM23517.1]
GH42 (2): CTN_0377 [ACM22553.1]; CTN_1379 [ACM23555.1]
GH51 (1): CTN_0403 [ACM22579.1]
GH53+CBM61 (1): CTN_1370 [ACM23546.1]
GH57 (2): CTN_1055 (fragment) [ACM23231.1]; CTN_1056 (fragment) [ACM23232.1]
GH67 (1): CTN_0639 [ACM22815.1]
GH73 (1): CTN_0024 [ACM22200.1]
GH94 (1): cellobiose-phosphorylase (CbpA) [AAB95491.2]
GH106 (1): α-1,2-L-rhamnosidase (Tn_Ram106B; CTN_1495) [ACM23671.1]
GH127 (1): CTN_0404 [ACM22580.1]
GH130 (3): CTN_1346 [ACM23522.1]; CTN_0787 (fragment) [ACM22963.1]; CTN_1797 [ACM23973.1]
GH140 (1): CTN_1504 (fragment) [ACM23680.1]
GH154 (1): CTN_1506 [ACM23682.1]
GH191 (1): CTN_1083 [ACM23260.1]
GT2 (4): CTN_0030 [ACM22206.1]; CTN_1823 [ACM23999.1]; CTN_0026 [ACM22202.1]; CTN_1825 (fragment) [ACM24001.1]
GT4 (9): CTN_1840 [ACM24016.1]; CTN_1819 [ACM23995.1]; CTN_0038 [ACM22214.1]; CTN_0277 [ACM22453.1]; CTN_1087 [ACM23263.1]; CTN_0028 (probable fragment) [ACM22204.1]; CTN_1082 [ACM23258.1]; CTN_1342 [ACM23518.1]; CTN_1824 [ACM24000.1]
GT5 (2): CTN_1680 (fragment) [ACM23856.1]; CTN_1681 (fragment) [ACM23857.1]
GT26 (1): CTN_1758 [ACM23934.1]
GT28 (1): CTN_0454 [ACM22630.1]
GT35 (1): CTN_1407 [ACM23583.1]
GT51 (1): CTN_1690 [ACM23866.1]
GT81 (1): CTN_1343 [ACM23519.1]
GT119 (2): CTN_1737 [ACM23913.1]; CTN_0453 [ACM22629.1]
GT121 (1): CTN_1772 [ACM23948.1]
GT122 (1): CTN_0029 [ACM22205.1]
GTnc (1): CTN_0051 [ACM22227.1]
CE4 (1): CTN_0577 [ACM22753.1]
CE7 (1): CTN_0615 [ACM22791.1]
CE9 (1): CTN_1763 [ACM23939.1]
CBM4+GH16+CBM4 (1): CTN_0671 [ACM22847.1]
CBM22+CBM22+GH10+CBM9+CBM9 (2): xylanase A (XynA;CTN_0632) [ACM22808.1]; CTN_1302 [ACM23478.1]
CBM41+CBM48+GH13 (1): CTN_0772 [ACM22948.1]
CBM48+CBM48+CBM48 (1): CTN_0771 [ACM22947.1]
CBMnc+CE26 (1): CTN_1084 [ACM23259.1]